Betaine biosynthesis via choline pathway in Polytolypa hystricis UAMH7299

Class: Amine and polyamine biosynthesis. Proteins placed by automatic annotation (unreviewed entries).

Sub-pathway: betaine aldehyde from choline (monooxygenase route)
Step 1 of 1: choline monooxygenase (EC 1.14.15.7). Genes: AJ80_06583 (A0A2B7XUV7)
  choline + 2 reduced [2Fe-2S]-[ferredoxin] + O2 + 2 H(+) = betaine aldehyde hydrate + 2 oxidized [2Fe-2S]-[ferredoxin] + H2O [RHEA:17769]
